A KEGG organism pathway
Organism: Sphingosinithalassobacter sp. LHW66-3 (Prokaryotes > Bacteria > Alphaproteobacteria > Sphingosinithalassobacter)
The steps and any description are KEGG's general ones. This genome's genes are matched to them by orthology.
Only part of this genome's gene assignments is listed here.

Reaction sequence 1 (genes listed for only part of it)
Step 1: IMP => N6-(1,2-Dicarboxyethyl)-AMP. Reaction R01135.
Step 2: N6-(1,2-Dicarboxyethyl)-AMP => AMP. N6-(1,2-Dicarboxyethyl)-AMP <=> Fumarate + AMP (R01083, EC 4.3.2.2). Catalysed by adenylosuccinate lyase: purB (ACQ450_14050).
Step 3: AMP <=> ADP. Reaction R00127 or R00333.
Step 4: ADP <=> ATP. ATP + NDP <=> ADP + Nucleoside triphosphate (R00331, EC 2.7.4.6). Catalysed by nucleoside-diphosphate kinase: ndk (ACQ450_03280).

Reaction sequence 2 (genes listed for only part of it)
Step 1: IMP => Xanthosine 5'-phosphate. Reaction R01130.
Step 2: Xanthosine 5'-phosphate => GMP. ATP + Xanthosine 5'-phosphate + Ammonia <=> AMP + Diphosphate + GMP (R01230, EC 6.3.5.2). Catalysed by GMP synthase (glutamine-hydrolysing): guaA (ACQ450_06365). Alternatively: ATP + Xanthosine 5'-phosphate + L-Glutamine + H2O <=> AMP + Diphosphate + GMP + L-Glutamate (R01231, EC 6.3.5.2). Catalysed by GMP synthase (glutamine-hydrolysing): guaA.
Step 3: GMP <=> GDP. Reaction R00332.
Step 4: GDP <=> GTP. ATP + GDP <=> ADP + GTP (R00330, EC 2.7.4.6). Catalysed by nucleoside-diphosphate kinase: ndk.

Further reactions
* 5'-Phosphoribosyl-N-formylglycinamide => 2-(Formamido)-N1-(5'-phosphoribosyl)acetamidine. ATP + 5'-Phosphoribosyl-N-formylglycinamide + L-Glutamine + H2O <=> ADP + Orthophosphate + 2-(Formamido)-N1-(5'-phosphoribosyl)acetamidine + L-Glutamate (R04463, EC 6.3.5.3). Catalysed by phosphoribosylformylglycinamidine synthase subunit PurS: purS (ACQ450_01500); phosphoribosylformylglycinamidine synthase subunit PurL: purL (ACQ450_06270).
* 2-(Formamido)-N1-(5'-phosphoribosyl)acetamidine => Aminoimidazole ribotide. ATP + 2-(Formamido)-N1-(5'-phosphoribosyl)acetamidine <=> ADP + Orthophosphate + Aminoimidazole ribotide (R04208, EC 6.3.3.1). Catalysed by phosphoribosylformylglycinamidine cyclo-ligase: purM (ACQ450_02305).
* 1-(5'-Phosphoribosyl)-5-amino-4-(N-succinocarboxamide)-imidazole <=> 1-(5'-Phosphoribosyl)-5-amino-4-imidazolecarboxamide. 1-(5'-Phosphoribosyl)-5-amino-4-(N-succinocarboxamide)-imidazole <=> Fumarate + 1-(5'-Phosphoribosyl)-5-amino-4-imidazolecarboxamide (R04559, EC 4.3.2.2). Catalysed by adenylosuccinate lyase: purB.
* dADP <=> dATP. ATP + dADP <=> ADP + dATP (R01137, EC 2.7.4.6). Catalysed by nucleoside-diphosphate kinase: ndk.
* ATP => AMP. ATP + H2O <=> AMP + Diphosphate (R00087, EC 3.6.1.9). Catalysed by nucleoside triphosphate diphosphatase: mazG (ACQ450_02415).
* dGDP <=> dGTP. ATP + dGDP <=> ADP + dGTP (R01857, EC 2.7.4.6). Catalysed by nucleoside-diphosphate kinase: ndk.
* N6-Succino-2-amino-2'-deoxyadenylate => dZMP. N6-Succino-2-amino-2'-deoxyadenylate <=> dZMP + Fumarate (R12851, EC 4.3.2.2). Catalysed by adenylosuccinate lyase: purB.
* dZDP => dZTP. dZDP + ATP <=> dZTP + ADP (R12853, EC 2.7.4.6). Catalysed by nucleoside-diphosphate kinase: ndk.
* GTP => GMP. GTP + H2O <=> GMP + Diphosphate (R00426, EC 3.6.1.9). Catalysed by nucleoside triphosphate diphosphatase: mazG.
* IDP <=> ITP. ATP + IDP <=> ADP + ITP (R00722, EC 2.7.4.6). Catalysed by nucleoside-diphosphate kinase: ndk.
* ITP => IMP. ITP + H2O <=> IMP + Diphosphate (R00720, EC 3.6.1.66, 3.6.1.8). Catalysed by nucleoside triphosphate diphosphatase: mazG.
* dIDP <=> dITP. ATP + dIDP <=> ADP + dITP (R03530, EC 2.7.4.6). Catalysed by nucleoside-diphosphate kinase: ndk.
* Sulfate => Adenylyl sulfate. ATP + Sulfate <=> Diphosphate + Adenylyl sulfate (R00529, EC 2.7.7.4). Catalysed by sulfate adenylyltransferase subunit 2: cysD (ACQ450_15615).

The pathway described above: Purine metabolism - Sphingosinithalassobacter sp. LHW66-3
KEGG pathway splw00230
Class: Metabolism > Nucleotide metabolism

Modules complete in this genome
* Adenine ribonucleotide biosynthesis, IMP => ADP,ATP (M00049)
